KLHL13: predicted functional interactions
Reactome functional interaction network. Organism: Homo sapiens.

KLHL13 has a predicted functional interaction (classifier score) with FBXL7 (0.91), KLHL15 (0.93), KLHL21 (0.94), KLHL22 (0.92), KLHL42 (0.89), MAD2L1 (0.89).